Carbohydrates and related molecules in Tepidimonas fonticaldi PL17
Subsystem of EMBL GEMs Tepidimonas fonticaldi PL17, a genome-scale metabolic model of Tepidimonas fonticaldi PL17. It holds 4 reactions and 1 gene.
The model file names no subsystems; reactions are grouped by the subsystem or pathway that their identifiers have in BiGG, VMH, KEGG or MetaCyc, so a group may be only a fragment of its pathway.

1. Glyoxalate carboligase (GLXCBL), EC 4.1.1.47
   2 Glyoxylate + H+ → CO2 + 2 Hydroxy 3 oxopropanoate  (cytosol)

2. 2 hydroxy 3 oxopropionate reductase  NAD (HOXPRx), EC 1.1.1, 1.1.1.60
   (R)-Glycerate + NAD+ ⇌ H+ + NADH + 2 Hydroxy 3 oxopropanoate  (cytosol)
   Genes: WP_068607263.1

3. Inositol catabolic reactions  lumped (INSCR)
   ATP + 2-Inosose → ADP + Dihydroxyacetone phosphate + 2 H+ + Malonate semialdehyde  (cytosol)

4. Methyl cis aconitase (MCA)
   2-Methylcitrate ⇌ Methylisocitrate  (cytosol)